# Amoebiasis - Pteropus vampyrus (large flying fox)
KEGG pathway pvp05146
Organism: Pteropus vampyrus (large flying fox) (Eukaryotes > Animals > Mammals > Chiroptera)
Derived from the reference map by orthology, which does not show that the pathway is active here.
Class: Human Diseases > Infectious disease: parasitic

Entamoeba histolytica, an extracellular protozoan parasite is a human pathogen that invades the intestinal epithelium. Infection occurs on ingestion of contaminated water and food. The pathogenesis of amoebiasis begins with parasite attachment and disruption of the intestinal mucus layer, followed by apoptosis of host epithelial cells. Intestinal tissue destruction causes severe dysentery and ulcerations in amoebic colitis. Several amoebic proteins such as lectins, cysteine proteineases, and amoebapores are associated with the invasion process. The parasite can cause extraintestinal infection like amoebic liver abscess by evading immune response.

## Interactions and regulation (reference wiring, genes placed by orthology)
- Key: -> activation, -| inhibition, => induced expression, =| repressed expression, --- binding, -+- dissociation, ..> indirect effect, -/- lost interaction, ... state change.
- HSPB1 -| NFKB1/RELA (indirect effect)
- GNA11 group (GNA11, GNA14, GNA15, 105302452 [GNAQ]) -> PLCB2 group (PLCB2, PLCB3, PLCB4, PLCB1) (indirect effect)
- PLCB2 group -> PRKCA/PRKCG/105308818 [PRKCB] via Diacylglycerol
- GNAL/105296083 [GNAS] -> 105308299 [ADCY1] (indirect effect)
- IL1B -> IL1R1/IL1R2
- IL1R1/IL1R2 -> NFKB1/RELA (indirect effect)
- the complex of CD14 + TLR2/TLR4 -> NFKB1/RELA (indirect effect)
- ITGB2/ITGAM -> PIK3R2 group (PIK3R2, PIK3R1, PIK3CD, PIK3CA, PIK3CB, 105297140 [PIK3R1_2_3])
- PIK3R2 group -> Hydrogen peroxide (indirect effect)
- PRDX1 -| Hydrogen peroxide
- SERPINB10 group (SERPINB10, SERPINB9, SERPINB6, 105292713 [SERPINB]) -| 105309409 [CTSG]/105309413 [CTSG]

## Genes
- PLCB2 (105288781): 1-phosphatidylinositol 4,5-bisphosphate phosphodiesterase beta-2 [K05858; EC 3.1.4.11]
- VCL (105288870): vinculin isoform X1 [K05700]
- PRKACB (105289063): cAMP-dependent protein kinase catalytic subunit beta isoform X1 [K04345; EC 2.7.11.11]
- RAB5A (105289298): ras-related protein Rab-5A [K07887]
- COL3A1 (105289568): collagen alpha-1(III) chain [K19720]
- IL12B (105289903): interleukin-12 subunit beta [K05425]
- FN1 (105291123): fibronectin [K05717]
- ARG1 (105291132): arginase-1 [K01476; EC 3.5.3.1]
- LAMA2 (105291179): laminin subunit alpha-2 [K05637]
- TLR2 (105291526): toll-like receptor 2 [K10159]
- NOS2 (105291934): nitric oxide synthase, inducible [K13241; EC 1.14.13.39]
- LAMA3 (105292271): laminin subunit alpha-3 isoform X2 [K06240]
- CXCL8 (105292339): interleukin-8 [K10030]
- 105292342: C-X-C motif chemokine 1/2/3 [K05505]
- TLR4 (105292652): toll-like receptor 4 [K10160]
- SERPINB10 (105292710): serpin B10 [K13963]
- 105292713: serpin B [K13963]
- LAMC1 (105292827): laminin subunit gamma-1 isoform X1 [K05635]
- LAMC2 (105292869): laminin subunit gamma-2 [K06246]
- NFKB1 (105293029): nuclear factor NF-kappa-B p105 subunit isoform X1 [K02580]
- IL6 (105293152): interleukin-6 isoform X2 [K05405]
- CSF2 (105293539): granulocyte-macrophage colony-stimulating factor [K05427]
- COL1A2 (105294361): collagen alpha-2(I) chain [K06236]
- CASP3 (105294710): caspase-3 [K02187; EC 3.4.22.56]
- COL4A3 (105294764): collagen alpha-3(IV) chain [K06237]
- COL4A4 (105294766): collagen alpha-4(IV) chain [K06237]
- LAMA4 (105295219): laminin subunit alpha-4 [K06241]
- COL1A1 (105295430): collagen alpha-1(I) chain [K06236]
- 105296083: neuroendocrine secretory protein 55-like [K04632]
- 105296119: collagen alpha-5(IV) chain isoform X1 [K06237]
- COL4A6 (105296151): collagen alpha-6(IV) chain [K06237]
- TGFB2 (105296163): transforming growth factor beta-2 isoform X1 [K13376]
- LAMA1 (105296207): LOW QUALITY PROTEIN: laminin subunit alpha-1 [K05637]
- PIK3R2 (105296605): phosphatidylinositol 3-kinase regulatory subunit beta [K02649]
- PRDX1 (105297129): peroxiredoxin-1 [K13279; EC 1.11.1.24]
- 105297140: phosphatidylinositol 3-kinase regulatory subunit gamma isoform X1 [K02649]
- PRKCA (105297702): protein kinase C alpha type isoform X1 [K02677; EC 2.7.11.13]
- PLCB3 (105297846): 1-phosphatidylinositol 4,5-bisphosphate phosphodiesterase beta-3 [K05858; EC 3.1.4.11]
- RELA (105297999): transcription factor p65 [K04735]
- C8G (105298571): complement component C8 gamma chain isoform X3 [K03999]
- LAMC3 (105298668): laminin subunit gamma-3 [K06247]
- IL1R2 (105298726): interleukin-1 receptor type 2 isoform X1 [K04387]
- IL1R1 (105298727): interleukin-1 receptor type 1 isoform X1 [K04386]
- PLCB4 (105298737): 1-phosphatidylinositol 4,5-bisphosphate phosphodiesterase beta-4 isoform X1 [K05858; EC 3.1.4.11]
- C8A (105298945): complement component C8 alpha chain [K03997]
- C8B (105298995): complement component C8 beta chain [K03998]
- C9 (105299112): complement component C9 [K04000]
- TGFB3 (105299206): transforming growth factor beta-3 [K13377]
- PIK3R1 (105299371): phosphatidylinositol 3-kinase regulatory subunit alpha isoform X3 [K02649]
- PLCB1 (105299444): 1-phosphatidylinositol 4,5-bisphosphate phosphodiesterase beta-1 [K05858; EC 3.1.4.11]
- HSPB1 (105299697): heat shock protein beta-1 [K04455]
- ACTN4 (105300184): alpha-actinin-4 isoform X1 [K05699]
- 105300311: laminin, beta 3 [K06244]
- LAMB4 (105300342): laminin subunit beta-4 [K06245]
- LAMB1 (105300344): laminin subunit beta-1 [K05636]
- GNA11 (105300436): guanine nucleotide-binding protein subunit alpha-11 [K04635]
- GNA15 (105300437): guanine nucleotide-binding protein subunit alpha-15 [K04637]
- RAB7B (105300653): ras-related protein Rab-7b [K07898]
- IFNG (105301262): interferon gamma [K04687]
- COL4A1 (105301330): collagen alpha-1(IV) chain [K06237]
- COL4A2 (105301331): collagen alpha-2(IV) chain isoform X1 [K06237]
- LAMA5 (105301444): laminin subunit alpha-5 [K06240]
- LAMB2 (105302419): laminin subunit beta-2 [K06243]
- 105302420: laminin, beta 2 [K06243]
- GNA14 (105302451): guanine nucleotide-binding protein subunit alpha-14 [K04636]
- 105302452: guanine nucleotide-binding protein G(q) subunit alpha [K04634]
- RAB5B (105302599): ras-related protein Rab-5B [K07888]
- ITGB2 (105303028): integrin beta-2 [K06464]
- IL1B (105303982): interleukin-1 beta [K04519]
- ITGAM (105304501): integrin alpha-M isoform X1 [K06461]
- TNF (105305325): tumor necrosis factor [K03156]
- IL12A (105305876): interleukin-12 subunit alpha [K05406]
- MUC2 (105305964): mucin-2 [K10955]
- RAB5C (105306300): ras-related protein Rab-5C isoform X1 [K07889]
- GNAL (105306348): guanine nucleotide-binding protein G(olf) subunit alpha isoform X1 [K04633]
- 105306878: T-cell surface glycoprotein CD1 [K06448]
- 105306881: T-cell surface glycoprotein CD1 [K06448]
- CD14 (105306974): monocyte differentiation antigen CD14 [K04391]
- PIK3CD (105307215): phosphatidylinositol 4,5-bisphosphate 3-kinase catalytic subunit delta isoform isoform X1 [K00922; EC 2.7.1.153]
- PIK3CA (105307575): phosphatidylinositol 4,5-bisphosphate 3-kinase catalytic subunit alpha isoform [K00922; EC 2.7.1.153]
- PTK2 (105307748): focal adhesion kinase 1 [K05725; EC 2.7.10.2]
- TGFB1 (105307945): transforming growth factor beta-1 [K13375]
- ACTN1 (105308049): alpha-actinin-1 isoform X1 [K05699]
- ARG2 (105308144): arginase-2, mitochondrial isoform X1 [K01476; EC 3.5.3.1]
- 105308299: adenylate cyclase type 1-like [K08041; EC 4.6.1.1]
- PRKACA (105308501): cAMP-dependent protein kinase catalytic subunit alpha [K04345; EC 2.7.11.11]
- 105308818: protein kinase C beta type [K19662; EC 2.7.11.13]
- IL10 (105308926): interleukin-10 [K05443]
- PIK3CB (105308956): phosphatidylinositol 4,5-bisphosphate 3-kinase catalytic subunit beta isoform isoform X2 [K00922; EC 2.7.1.153]
- 105309299: T-cell surface glycoprotein CD1 [K06448]
- 105309300: T-cell surface glycoprotein CD1 [K06448]
- 105309409: cathepsin G-like [K01319; EC 3.4.21.20]
- 105309413: cathepsin G-like [K01319; EC 3.4.21.20]
- PRKCG (105309462): protein kinase C gamma type [K19663; EC 2.7.11.13]
- SERPINB9 (105309539): serpin B9 isoform X1 [K13963]
- RAB7A (105309691): ras-related protein Rab-7a [K07897; EC 3.6.5.2]
- SERPINB6 (105311366): serpin B6 [K13963]

## Compounds on the reference map, across all species
Hydrogen peroxide; L-Arginine; Calcium cation; Diacylglycerol; Arachidonate; Nitric oxide; 3',5'-Cyclic AMP; Prostaglandin E2; N-Acetylgalactosamine; D-myo-Inositol 1,4,5-trisphosphate; Gelatine; Phosphatidylserine; Monocyte locomotion inhibitory factor

## Diseases
- Amoebiasis (H00360)

## Related pathways
- Arginine and proline metabolism; Arachidonic acid metabolism; Endocytosis; Apoptosis; Focal adhesion; Complement and coagulation cascades; Antigen processing and presentation; Toll-like receptor signaling pathway; Intestinal immune network for IgA production; Regulation of actin cytoskeleton
